Polypeptide chain elongation in Ignatzschineria ureiclastica

Class: Protein biosynthesis. Proteins placed by automatic annotation (unreviewed entries).

Other members. Genes: efp (DC083_03705, A0A2U2AFX3)
